One subsystem of EMBL GEMs Micromonospora lupini str Lupac 08, a genome-scale metabolic model of Micromonospora lupini str Lupac 08: 5 reactions and 7 genes.
The model file names no subsystems; reactions are grouped by the subsystem or pathway that their identifiers have in BiGG, VMH, KEGG or MetaCyc, so a group may be only a fragment of its pathway.

1. L-alanine dehydrogenase, EC 1.4.1.1
   L-Alanine + H2O + NAD+ → H+ + NADH + Ammonium + Pyruvate  (cytosol)
   Genes: WP_007458523.1

2. Phenylacetate-CoA ligase (hydroxyphenylacetate), EC 6.2.1.-
   ATP + CoA + 4-Hydroxyphenylacetate → AMP + Diphosphate + 4 Hydroxyphenylacetyl CoA C29H42N7O18P3S  (cytosol)
   Genes: WP_007459001.1

3. Pyridoxal-5-phosphate synthase
   Glyceraldehyde 3-phosphate + L-Glutamine + Alpha-D-Ribose 5-phosphate → L-Glutamate + H+ + 3 H2O + Phosphate + Pyridoxal 5'-phosphate  (cytosol)
   Genes: WP_007458171.1 and WP_007458173.1

4. Ornithine transacetylase, EC 2.3.1.35
   N2-Acetyl-L-ornithine + L-Glutamate ⇌ N-Acetyl-L-glutamate + Ornithine  (cytosol)
   Genes: WP_007455504.1 or WP_007458437.1

5. PUTA3, EC 1.2.1.88
   L-Glutamate 5-semialdehyde + H2O + NAD+ → L-Glutamate + 2 H+ + NADH  (cytosol)
   Genes: WP_007465839.1

Genes: WP_007458523.1, WP_007455504.1, WP_007458437.1, WP_007459001.1, WP_007458171.1, WP_007458173.1, WP_007465839.1

Subsystem: Amino Acid Metabolism